Pathway: Protein processing in endoplasmic reticulum - Demequina sp. TMPB413
KEGG pathway dem04141
Organism: Demequina sp. TMPB413 (Prokaryotes > Bacteria > Actinomycetota > Demequina)
The steps and any description are KEGG's general ones. This genome's genes are matched to them by orthology.
Class: Genetic Information Processing > Folding, sorting and degradation

The endoplasmic reticulum (ER) is a subcellular organelle where proteins are folded with the help of lumenal chaperones. Newly synthesized peptides enter the ER via the sec61 pore and are glycosylated. Correctly folded proteins are packaged into transport vesicles that shuttle them to the Golgi complex. Misfolded proteins are retained within the ER lumen in complex with molecular chaperones. Proteins that are terminally misfolded bind to BiP and are directed toward degradation through the proteasome in a process called ER-associated degradation (ERAD). Accumulation of misfolded proteins in the ER causes ER stress and activates a signaling pathway called the unfolded protein response (UPR). In certain severe situations, however, the protective mechanisms activated by the UPR are not sufficient to restore normal ER function and cells die by apoptosis.

Genes:
- LGT36_012515: GNAT family N-acetyltransferase [K13525]
- LGT36_001780: Hsp20/alpha crystallin family protein [K13993]
